Inorganic Ion Transport and Metabolism in Pseudorhodobacter psychrotolerans PAMC 27389
Subsystem of EMBL GEMs Pseudorhodobacter psychrotolerans PAMC 27389, a genome-scale metabolic model of Pseudorhodobacter psychrotolerans PAMC 27389. It holds 44 reactions and 33 genes.
The model file names no subsystems; reactions are grouped by the subsystem or pathway that their identifiers have in BiGG, VMH, KEGG or MetaCyc, so a group may be only a fragment of its pathway.

1. Chloride transport out via proton antiport (2:1) (periplasm) (CLt3_2pp)
   H+ [cytosol] + 2 Chloride [periplasm] -> 2 Chloride [cytosol] + H+ [periplasm]

2. Cuprous Oxidase (Cu+1) (CU1Opp), EC 1.16.3
   4 Cu+ + 4 H+ + O2 -> 4 Cu2+ + 2 H2O  (periplasm)
   Genes: WP_054007392.1 or WP_054007443.1

3. Copper transport in via permease (no H+) (CU2tpp)
   Cu2+ [periplasm] -> Cu2+ [cytosol]

4. Copper (Cu+2) ABC transporter (periplasm) (CU2abcpp), EC 3.6.3.4
   ATP [cytosol] + Cu2+ [cytosol] + H2O [cytosol] -> ADP [cytosol] + H+ [cytosol] + Phosphate [cytosol] + Cu2+ [periplasm]
   Genes: WP_054004494.1 or WP_054007409.1

5. FMNH2-dependent monooxygenase (FDMO), EC 1.14.14.5
   Reduced FMN + Isethionic acid + O2 -> FMN + Glycolaldehyde + H+ + H2O + Sulfite  (cytosol)
   Genes: WP_054006585.1

6. FMNH2-dependent monooxygenase (methanesulfonate) (FDMO2), EC 1.14.14.5
   Reduced FMN + Methanesulfonate + O2 -> Formaldehyde + FMN + H+ + H2O + Sulfite  (cytosol)
   Genes: WP_054006585.1

7. FMNH2-dependent monooxygenase (ethanesulfonate) (FDMO3)
   Ethanesulfonate + Reduced FMN + O2 -> Acetaldehyde + FMN + H+ + H2O + Sulfite  (cytosol)
   Genes: WP_054006585.1

8. FMNH2-dependent monooxygenase (butanesulfonate) (FDMO4), EC 1.14.14.5
   Butanesulfonate + Reduced FMN + O2 -> Butanal + FMN + H+ + H2O + Sulfite  (cytosol)
   Genes: WP_054006585.1

9. FMNH2-dependent monooxygenase (sulfoacetate) (FDMO6)
   Reduced FMN + O2 + Sulfoacetate -> FMN + Glyoxylate + H+ + H2O + Sulfite  (cytosol)
   Genes: WP_054006585.1

10. Fe-enterobactin transport via ABC system (periplasm) (FEENTERabcpp), EC 3.6.3.34
   ATP [cytosol] + H2O [cytosol] + Fe-enterobactin [periplasm] -> ADP [cytosol] + Fe-enterobactin [cytosol] + H+ [cytosol] + Phosphate [cytosol]

11. Fe-enterobactin reduction (Fe(III)-unloading) (FEENTERR2)
   2 Fe-enterobactin + Reduced FMN -> 2 Enterochelin + 2 Fe2+ + FMN + 2 H+  (cytosol)

12. Glycosyl transferase (ENTERGLCT1)
   Enterochelin + UDPglucose -> H+ + UDP + Enterobactin monoglycosylated  (cytosol)

13. Glycosyl transferase (ENTERGLCT2)
   UDPglucose + Enterobactin monoglycosylated -> H+ + UDP + Salmochelin-S4  (cytosol)

14. Iron (Fe+2) transport out via proton antiport (periplasm) (FE2t3pp)
   Fe2+ [cytosol] + H+ [periplasm] -> H+ [cytosol] + Fe2+ [periplasm]
   Genes: WP_054007292.1

15. Iron (II) transport via ABC system (periplasm) (FE2abcpp)
   ATP [cytosol] + H2O [cytosol] + Fe2+ [periplasm] -> ADP [cytosol] + Fe2+ [cytosol] + H+ [cytosol] + Phosphate [cytosol]
   Genes: WP_054006011.1

16. Ferroxidase (FEROpp), EC 1.16.3.1
   4 Fe2+ + 4 H+ + O2 -> 4 Fe3+ + 2 H2O  (periplasm)
   Genes: WP_054007392.1 or WP_054007443.1

17. Iron (III) transport via ABC system (periplasm to cytoplasm) (FE3abcpp), EC 3.6.3.30
   ATP [cytosol] + H2O [cytosol] + Fe3+ [periplasm] -> ADP [cytosol] + Fe3+ [cytosol] + H+ [cytosol] + Phosphate [cytosol]
   Genes: (WP_054004889.1 and WP_054004920.1 and WP_054008862.1) or (WP_054004889.1 and WP_054004920.1 and WP_082351851.1)

18. Mercury (Hg+2) ABC transporter (periplasm) (HG2abcpp)
   ATP [cytosol] + H2O [cytosol] + Hg2+ [cytosol] -> ADP [cytosol] + H+ [cytosol] + Phosphate [cytosol] + Hg2+ [periplasm]
   Genes: WP_054004494.1

19. Mercury (Hg+2) transport out via proton antiport (periplasm) (HG2t3pp)
   Hg2+ [cytosol] + H+ [periplasm] -> H+ [cytosol] + Hg2+ [periplasm]
   Genes: WP_054007292.1

20. Magnesium (+2) transport in via diffusion (MG2tpp)
   Magnesium [periplasm] -> Magnesium [cytosol]
   Genes: WP_054005525.1

21. Magnesium (Mg+2) ABC transporter (ubtake, periplasm) (MG2uabcpp), EC 3.6.3.2
   ATP [cytosol] + H2O [cytosol] + Magnesium [periplasm] -> ADP [cytosol] + H+ [cytosol] + Magnesium [cytosol] + Phosphate [cytosol]
   Genes: WP_054006043.1 or WP_054006451.1

22. Manganese (Mn+2) transport out via proton antiport (periplasm) (MN2t3pp)
   Mn2+ [cytosol] + H+ [periplasm] -> H+ [cytosol] + Mn2+ [periplasm]
   Genes: WP_054007292.1

23. Molybdate transport via ABC system (periplasm) (MOBDabcpp), EC 3.6.3.29
   ATP [cytosol] + H2O [cytosol] + Molybdate [periplasm] -> ADP [cytosol] + H+ [cytosol] + Molybdate [cytosol] + Phosphate [cytosol]
   Genes: (WP_054007094.1 and WP_054007095.1 and WP_054007190.1) or (WP_054007325.1 and WP_054007978.1 and WP_054007979.1 and WP_054008052.1) or (WP_054007977.1 and WP_054007978.1 and WP_054007979.1 and WP_054008052.1)

24. Sodium proton antiporter (H:NA is 2) (periplasm) (NAt3_2pp)
   Sodium [cytosol] + 2 H+ [periplasm] -> 2 H+ [cytosol] + Sodium [periplasm]
   Genes: WP_054006150.1

25. Sodium transport out via proton antiport (cytoplasm to periplasm) (NAt3pp)
   Sodium [cytosol] + H+ [periplasm] -> H+ [cytosol] + Sodium [periplasm]
   Genes: WP_054006474.1 or WP_054007657.1

26. Ammonia reversible transport (periplasm) (NH4tpp)
   Ammonium [periplasm] <-> Ammonium [cytosol]
   Genes: WP_054008511.1 (can also be spontaneous)

27. O2 transport via diffusion (periplasm) (O2tpp)
   O2 [periplasm] <-> O2 [cytosol]
   Genes: none (spontaneous)

28. Salmochelin S4 transport secretion periplasm (SALCHS4tex)
   H+ [periplasm] + Salmochelin-S4 [periplasm] -> H+ [cytosol] + Salmochelin-S4 [extracellular space]

29. Sulfate transport via ABC system (periplasm) (SULabcpp), EC 3.6.3.25
   ATP [cytosol] + H2O [cytosol] + Sulfate [periplasm] -> ADP [cytosol] + H+ [cytosol] + Phosphate [cytosol] + Sulfate [cytosol]
   Genes: (WP_054007094.1 and WP_054007095.1 and WP_054007190.1) or (WP_054007325.1 and WP_054007978.1 and WP_054007979.1 and WP_054008052.1) or (WP_054007977.1 and WP_054007978.1 and WP_054007979.1 and WP_054008052.1)

30. Thiosulfate transport via ABC system (periplasm) (TSULabcpp), EC 3.6.3.25
   ATP [cytosol] + H2O [cytosol] + Thiosulfate [periplasm] -> ADP [cytosol] + H+ [cytosol] + Phosphate [cytosol] + Thiosulfate [cytosol]
   Genes: (WP_054007325.1 and WP_054007978.1 and WP_054007979.1 and WP_054008052.1) or (WP_054007977.1 and WP_054007978.1 and WP_054007979.1 and WP_054008052.1)

31. Cadmium (Cd+2) ABC transporter (periplasm) (CD2abcpp), EC 3.6.3.46
   ATP [cytosol] + Cadmium [cytosol] + H2O [cytosol] -> ADP [cytosol] + H+ [cytosol] + Phosphate [cytosol] + Cadmium [periplasm]
   Genes: WP_054004494.1

32. Cadmium (+2) transport in via permease (no H+) (CD2tpp)
   Cadmium [periplasm] -> Cadmium [cytosol]

33. Cadmium (Cd+2) transport out via proton antiport (periplasm) (CD2t3pp)
   Cadmium [cytosol] + H+ [periplasm] -> H+ [cytosol] + Cadmium [periplasm]
   Genes: WP_054007292.1

34. Cobalt (Co+2) ABC transporter (periplasm) (COBALT2abcpp)
   ATP [cytosol] + Co2+ [cytosol] + H2O [cytosol] -> ADP [cytosol] + H+ [cytosol] + Phosphate [cytosol] + Co2+ [periplasm]
   Genes: WP_054004494.1

35. Cobalt transport in via permease (no H+) (COBALT2tpp)
   Co2+ [periplasm] -> Co2+ [cytosol]
   Genes: WP_054005525.1

36. Cobalt (Co+2) transport out via proton antiport (periplasm) (COBALT2t3pp)
   Co2+ [cytosol] + H+ [periplasm] -> H+ [cytosol] + Co2+ [periplasm]
   Genes: WP_054007292.1

37. Potassium transport in via proton symport (periplasm) (Kt2pp)
   H+ [periplasm] + Potassium [periplasm] -> H+ [cytosol] + Potassium [cytosol]
   Genes: WP_082351664.1

38. Potassium transport out via proton antiport (periplasm) (Kt3pp)
   Potassium [cytosol] + H+ [periplasm] -> H+ [cytosol] + Potassium [periplasm]
   Genes: WP_054004629.1 or WP_054007657.1 or WP_082351541.1 or WP_082351792.1

39. Nickle (Ni+2) ABC transporter (periplasm) (NI2abcpp), EC 3.6.3.24
   ATP [cytosol] + H2O [cytosol] + Nickel [cytosol] -> ADP [cytosol] + H+ [cytosol] + Phosphate [cytosol] + Nickel [periplasm]
   Genes: WP_054004494.1

40. Nickel (+2) transport in via permease (no H+) (NI2tpp)
   Nickel [periplasm] -> Nickel [cytosol]
   Genes: WP_054005525.1

41. Nickle (Ni+2) transport out via proton antiport (periplasm) (NI2t3pp)
   Nickel [cytosol] + H+ [periplasm] -> H+ [cytosol] + Nickel [periplasm]
   Genes: WP_054007292.1

42. Zinc (Zn+2) ABC transporter, efflux (periplasm) (ZN2abcpp), EC 3.6.3.5
   ATP [cytosol] + H2O [cytosol] + Zinc [cytosol] -> ADP [cytosol] + H+ [cytosol] + Phosphate [cytosol] + Zinc [periplasm]
   Genes: WP_054004494.1

43. Zinc (Zn+2) transport via ABC system (periplasm) (ZNabcpp), EC 3.6.3.5
   ATP [cytosol] + H2O [cytosol] + Zinc [periplasm] -> ADP [cytosol] + H+ [cytosol] + Phosphate [cytosol] + Zinc [cytosol]
   Genes: WP_054005724.1 and WP_054005726.1 and WP_054005727.1

44. Zinc (Zn+2) transport out via proton antiport (periplasm) (ZN2t3pp)
   Zinc [cytosol] + H+ [periplasm] -> H+ [cytosol] + Zinc [periplasm]
   Genes: WP_054007292.1

Genes: WP_054004494.1, WP_054007292.1, WP_054005525.1, WP_054007392.1, WP_054007443.1, WP_054007409.1, WP_054006585.1, WP_054006011.1, WP_054004889.1, WP_054004920.1, WP_054008862.1, WP_082351851.1, WP_082351664.1, WP_054004629.1, WP_054007657.1, WP_082351541.1, WP_082351792.1, WP_054006043.1, WP_054006451.1, WP_054007094.1, WP_054007095.1, WP_054007190.1, WP_054007325.1, WP_054007978.1, WP_054007979.1, WP_054008052.1, WP_054007977.1, WP_054006150.1, WP_054006474.1, WP_054008511.1, WP_054005724.1, WP_054005726.1, WP_054005727.1